Exchange/demand reaction in Aerococcus viridans LL1
Subsystem of AGORA2 Aerococcus viridans LL1, a genome-scale metabolic model of Aerococcus viridans LL1, version 2.01. It holds 140 reactions and 122 genes.

1. Demand for ATP, Cytosolic
   ATP + H2O → ADP + H+ + phosphate  (cytosol)

2. DNA replication
   → DNA replication  (cytosol)
   Genes: unknown gene and Y15_RS0108300 and Y15_RS0104490 and unknown gene and Y15_RS0108280 and (Y15_RS0104005 or WP_016897101.1) and Y15_RS0106765 and Y15_RS0104020 and Y15_RS0104025 and Y15_RS0106810 and Y15_RS0104485 and Y15_RS0102075 and Y15_RS0106815 and Y15_RS0108495 and (Y15_RS0104505 or WP_048726973.1) and Y15_RS0108490 and Y15_RS0102170 and Y15_RS0102550 and (WP_050857377.1 or Y15_RS0106230 or Y15_RS0102305) and (Y15_RS0106035 or Y15_RS0106870) and Y15_RS0107430 and (Y15_RS0104530 or ssb or Y15_RS0108605) and (WP_016897196.1 or Y15_RS0104510)

3. Protein biosynthesis
   → Protein biosynthesis  (cytosol)
   Genes: Y15_RS0101145 and unknown gene and Y15_RS0107075 and Y15_RS0101185 and Y15_RS0105555 and Y15_RS0100270 and (WP_034253047.1 or Y15_RS0103655) and Y15_RS0104480 and Y15_RS0102915 and Y15_RS0101065 and Y15_RS0101250 and Y15_RS0101230 and Y15_RS0105550 and Y15_RS0101075 and Y15_RS0105100 and Y15_RS0101220 and Y15_RS0106540 and Y15_RS0101150 and Y15_RS0101070 and Y15_RS0102980 and Y15_RS0101200 and Y15_RS0102625 and Y15_RS0107330 and Y15_RS0103020 and Y15_RS0101335 and Y15_RS0104590 and Y15_RS0101205 and Y15_RS0101190 and Y15_RS0101195 and Y15_RS0104345 and Y15_RS0107160 and Y15_RS0108080 and Y15_RS0105610 and Y15_RS0105035 and unknown gene and Y15_RS0106080 and Y15_RS0104525 and Y15_RS0101340 and Y15_RS0108470 and Y15_RS0101265 and Y15_RS0102080 and Y15_RS0107375 and Y15_RS0101175 and Y15_RS0101255 and Y15_RS0105095 and Y15_RS0105660 and Y15_RS0106550 and Y15_RS0101130 and Y15_RS0102210 and Y15_RS0101140 and (Y15_RS0103025 or Y15_RS0107570) and Y15_RS0100755 and Y15_RS0101155 and Y15_RS0107410 and Y15_RS0101160 and (WP_016896542.1 or Y15_RS0101035) and Y15_RS0100280 and Y15_RS0102110 and Y15_RS0101180 and Y15_RS0102890 and Y15_RS0101215 and Y15_RS0101165 and (WP_016896751.1 or Y15_RS0102175) and Y15_RS0101210 and Y15_RS0108475 and Y15_RS0105090 and Y15_RS0107035 and Y15_RS0105665 and Y15_RS0101225 and Y15_RS0106460 and Y15_RS0101170 and Y15_RS0107380 and Y15_RS0104535 and Y15_RS0102655 and Y15_RS0101135 and unknown gene and Y15_RS0108480

4. RNA transcription
   → RNA transcription  (cytosol)
   Genes: Y15_RS0102640 and unknown gene and (Y15_RS0104475 or rnpA) and (Y15_RS0102545 or WP_029315676.1 or WP_016897295.1) and unknown gene and (WP_016897504.1 or Y15_RS0106225) and Y15_RS0101260 and Y15_RS0105180 and Y15_RS0100135 and Y15_RS0106015 and Y15_RS0100130 and Y15_RS0106730 and Y15_RS0105175

Boundary reactions, cytosol, leaves the system: 4-Hydroxy-benzyl alcohol; 5-deoxyribose; Hydroquinone; Sodium; Ubiquinol-8; teichuronic acid (GlcA + GalNac, 45 repeating unit).

Boundary reactions, cytosol, both ways: 4,5-dihydroxy-2,3-pentanedione; Produced biomass; Peptidoglycan polymer (n-1 subunits).

Boundary reactions, extracellular space, both ways: meso-2,6-Diaminoheptanedioate; 2-Dehydro-3-deoxy-D-gluconate; 4-Amino-5-hydroxymethyl-2-methylpyrimidine; 5-Fluorouracil; chenodeoxycholate; Acetate; N-acetyl-D-glucosamine; (R)-Acetoin; L-alanyl-L-aspartate; L-alanyl-L-glutamine; L-alanyl-L-glutamate; L-alanylglycine; L-alanyl-L-histidine; L-alanyl-L-leucine; L-alanyl-L-threonine; Allantoin; L-arabinose; Arbutin; L-arginine; Arsenobetaine; L-asparagine; (R)-3-hydroxybutyrate; Biotin; benzoate; Benzamide; calcium(2+); Cadmium; cellobiose; L-cysteinylglycine; Choline; Cholate; Choline sulfate; Chloride; Carbon dioxide; Co2+; L-Carnitine; chromate; crotonobetaine; Cu2+; deoxycholic acid; glycochenodeoxycholate; 5-Fluorocytosine; Fe3+; Folate; Formate; D-Fructose; D-Galactose; galactitol; D-Glucosamine; gamma-butyrobetaine; glycocholate; D-glucose; L-glutamine; L-glutamate; Glycine; Glycyl-L-asparagine; Glycyl-L-aspartate; glycine betaine; Glycerol; Glycerol 3-phosphate; Gly-Cys; Glycyl-L-glutamine; Glycyl-L-glutamate; Glycylleucine; Glycyl-L-methionine; Glycylphenylalanine; Glycylproline; Glycyl-L-tyrosine; proton; Water; Hg2+; L-histidine; Hypoxanthine; L-isoleucine; potassium; L-lactate; Lactose; L-leucine; Maltose; Maltohexaose; maltotriose; D-Mannose; mannotriose (beta-1,4); D-Methionine; L-methionine; L-methionyl-L-alanine; L-methionine-R-sulfoxide; L-Methionine Sulfoxide; magnesium; Mn2+; D-Mannitol; Menaquinone 7; Sodium; Nicotinate; Ammonium; O2; Ornithine; oxalate(2-); Lead; Protoheme; hydrogenphosphate; (R)-Pantothenate; L-proline; Pyridoxine; Ubiquinone-8; R406; R788 (Fostamatinib); Riboflavin; Salicin; D-glucitol; L-serine; Siroheme; sulfate; Spermidine; Stachyose; Succinate; Sucrose; Taurine; taurocholate; taurochenodeoxycholate; Taurodeoxycholic acid; Thiamin; Trehalose; uracil; L-valine; Xanthine; Zinc.